Ubiquitin mediated proteolysis - Panthera tigris altaica (Amur tiger)
KEGG pathway ptg04120
Organism: Panthera tigris altaica (Amur tiger) (Eukaryotes > Animals > Mammals > Carnivora)
Derived from the reference map by orthology, which does not show that the pathway is active here.
Class: Genetic Information Processing > Folding, sorting and degradation

[Genes]
  CDC34 (102953470): cell division cycle 34 [K02207; EC 2.3.2.23]
  UBE2R2 (102970964): ubiquitin conjugating enzyme E2 R2 [K02207; EC 2.3.2.23]
  UBA52 (102955927): ubiquitin A-52 residue ribosomal protein fusion product 1 [K02927]
  102955553: ubiquitin-40S ribosomal protein S27a-like [K02977]
  RPS27A (102964668): ribosomal protein S27a [K02977]
  SKP1 (102957702): S-phase kinase associated protein 1 [K03094]
  TRAF6 (102960157): TNF receptor associated factor 6 [K03175; EC 2.3.2.27]
  UBA1 (102964908): ubiquitin like modifier activating enzyme 1 [K03178; EC 6.2.1.45]
  102966805: ubiquitin-like modifier-activating enzyme 1 [K03178; EC 6.2.1.45]
  CUL1 (102957061): cullin 1 [K03347]
  ANAPC1 (102955117): anaphase promoting complex subunit 1 [K03348]
  ANAPC2 (102949831): anaphase promoting complex subunit 2 [K03349]
  CDC27 (102963392): cell division cycle 27 [K03350]
  ANAPC4 (102957062): anaphase promoting complex subunit 4 [K03351]
  ANAPC5 (102949190): anaphase promoting complex subunit 5 [K03352]
  CDC16 (102963054): cell division cycle 16 [K03353]
  ANAPC7 (102950969): anaphase promoting complex subunit 7 [K03354]
  CDC23 (102967860): cell division cycle 23 [K03355]
  ANAPC10 (102957823): anaphase promoting complex subunit 10 [K03357]
  ANAPC11 (102972444): anaphase promoting complex subunit 11 [K03358]
  CDC26 (102950236): cell division cycle 26 [K03359]
  BTRC (102953972): beta-transducin repeat containing E3 ubiquitin protein ligase [K03362]
  FBXW11 (102962015): F-box and WD repeat domain containing 11 [K03362]
  CDC20 (102971461): cell division cycle 20 [K03363]
  FZR1 (102960209): fizzy/cell division cycle 20 related 1 [K03364]
  RBX1 (102955881): ring-box 1 [K03868; EC 2.3.2.32]
  CUL3 (102966072): cullin 3 [K03869]
  CUL2 (102968019): cullin 2 [K03870]
  VHL (102955568): von Hippel-Lindau tumor suppressor [K03871]
  ELOC (102959091): elongin C [K03872]
  102959496: transcription elongation factor B polypeptide 1-like [K03872]
  ELOB (102962424): elongin B [K03873]
  SKP2 (102964396): S-phase kinase associated protein 2 [K03875]
  MAP3K1 (102971191): mitogen-activated protein kinase kinase kinase 1 [K04416; EC 2.7.11.25]
  SIAH1 (102959352): siah E3 ubiquitin protein ligase 1 [K04506; EC 2.3.2.27]
  102966971: E3 ubiquitin-protein ligase SIAH1-like [K04506; EC 2.3.2.27]
  UBE2L3 (102959800): ubiquitin conjugating enzyme E2 L3 [K04552; EC 2.3.2.23]
  UBE2L6 (102971733): ubiquitin conjugating enzyme E2 L6 [K04553; EC 2.3.2.23]
  UBE2J2 (102971749): ubiquitin conjugating enzyme E2 J2 [K04554; EC 2.3.2.23]
  UBE2G2 (102972011): ubiquitin conjugating enzyme E2 G2 [K04555; EC 2.3.2.23]
  PARK2 (102964689): parkin RBR E3 ubiquitin protein ligase [K04556; EC 2.3.2.31]
  UBE2K (102961852): ubiquitin conjugating enzyme E2 K [K04649; EC 2.3.2.23]
  SMURF1 (102964708): SMAD specific E3 ubiquitin protein ligase 1 [K04678; EC 2.3.2.26]
  SMURF2 (102967422): SMAD specific E3 ubiquitin protein ligase 2 [K04678; EC 2.3.2.26]
  PIAS1 (102949895): protein inhibitor of activated STAT 1 [K04706; EC 2.3.2.-]
  CBL (102960753): Cbl proto-oncogene [K04707; EC 2.3.2.27]
  XIAP (102957920): X-linked inhibitor of apoptosis [K04725; EC 2.3.2.27]
  WWP2 (102956978): WW domain containing E3 ubiquitin protein ligase 2 [K05630; EC 2.3.2.26]
  ITCH (102963505): itchy E3 ubiquitin protein ligase [K05632; EC 2.3.2.26]
  WWP1 (102969670): WW domain containing E3 ubiquitin protein ligase 1 [K05633; EC 2.3.2.26]
  MDM2 (102965880): MDM2 proto-oncogene [K06643; EC 2.3.2.27]
  UBE2C (102967283): ubiquitin conjugating enzyme E2 C [K06688; EC 2.3.2.23]
  UBE2D2 (102949972): ubiquitin conjugating enzyme E2 D2 [K06689; EC 2.3.2.23]
  UBE2D1 (102959247): ubiquitin conjugating enzyme E2 D1 [K06689; EC 2.3.2.23]
  UBE2D3 (102962721): ubiquitin conjugating enzyme E2 D3 [K06689; EC 2.3.2.23]
  RHOBTB2 (102952680): Rho related BTB domain containing 2 [K07868]
  RHOBTB1 (102970002): Rho related BTB domain containing 1 [K07868]
  MID1 (102966170): midline 1 [K08285; EC 2.3.2.27]
  UBB (102950367): ubiquitin B [K08770]
  UBC (102960985): ubiquitin B/C [K08770]
  STUB1 (102954209): STIP1 homology and U-box containing protein 1 [K09561; EC 2.3.2.27]
  PML (102963011): promyelocytic leukemia [K10054; EC 2.3.2.-]
  DDB2 (102961097): damage specific DNA binding protein 2 [K10140]
  RFWD2 (102957397): ring finger and WD repeat domain 2 [K10143; EC 2.3.2.27]
  RCHY1 (102955633): ring finger and CHY zinc finger domain containing 1 [K10144; EC 2.3.2.27]
  FBXW7 (102961952): F-box and WD repeat domain containing 7 [K10260]
  FBXW8 (102956834): F-box and WD repeat domain containing 8 [K10264]
  FBXO4 (102953184): F-box protein 4 [K10291]
  KLHL9 (102960148): kelch like family member 9 [K10447]
  KLHL13 (102969604): kelch like family member 13 [K10447]
  KEAP1 (102969048): kelch like ECH associated protein 1 [K10456]
  ERCC8 (102962626): ERCC excision repair 8, CSA ubiquitin ligase complex subunit [K10570]
  DET1 (102967194): de-etiolated homolog 1 (Arabidopsis) [K10571]
  UBE2A (102971918): ubiquitin conjugating enzyme E2 A [K10573; EC 2.3.2.23]
  UBE2B (102957126): ubiquitin conjugating enzyme E2 B [K10574; EC 2.3.2.23]
  UBE2G1 (102972874): ubiquitin conjugating enzyme E2 G1 [K10575; EC 2.3.2.23]
  UBE2H (102962414): ubiquitin conjugating enzyme E2 H [K10576; EC 2.3.2.23]
  UBE2I (102965290): ubiquitin conjugating enzyme E2 I [K10577]
  UBE2J1 (102967950): ubiquitin conjugating enzyme E2 J1 [K10578; EC 2.3.2.23]
  UBE2M (102959074): ubiquitin conjugating enzyme E2 M [K10579; EC 2.3.2.34]
  102951604: ubiquitin-conjugating enzyme E2 N [K10580; EC 2.3.2.23]
  UBE2N (102953703): ubiquitin conjugating enzyme E2 N [K10580; EC 2.3.2.23]
  102954985: ubiquitin-conjugating enzyme E2 N-like [K10580; EC 2.3.2.23]
  UBE2O (102966677): ubiquitin conjugating enzyme E2 O [K10581; EC 2.3.2.24]
  UBE2Q2 (102950993): ubiquitin conjugating enzyme E2 Q2 [K10582; EC 2.3.2.23]
  UBE2S (102959664): ubiquitin conjugating enzyme E2 S [K10583; EC 2.3.2.23]
  UBE2U (102960462): ubiquitin conjugating enzyme E2 U (putative) [K10584; EC 2.3.2.23]
  UBE2Z (102968485): ubiquitin conjugating enzyme E2 Z [K10585; EC 2.3.2.23]
  BIRC6 (102952639): baculoviral IAP repeat containing 6 [K10586; EC 2.3.2.23]
  UBE3A (102955229): ubiquitin protein ligase E3A [K10587; EC 2.3.2.26]
  UBE3B (102972222): ubiquitin protein ligase E3B [K10588; EC 2.3.2.26]
  UBE3C (102962660): ubiquitin protein ligase E3C [K10589; EC 2.3.2.26]
  TRIP12 (102968852): thyroid hormone receptor interactor 12 [K10590; EC 2.3.2.26]
  NEDD4 (102972938): neural precursor cell expressed, developmentally down-regulated 4, E3 ubiquitin protein ligase [K10591; EC 2.3.2.26]
  HUWE1 (102958396): HECT, UBA and WWE domain containing 1, E3 ubiquitin protein ligase [K10592; EC 2.3.2.26]
  UBR5 (102965929): ubiquitin protein ligase E3 component n-recognin 5 [K10593; EC 2.3.2.26]
  HERC1 (102960260): HECT and RLD domain containing E3 ubiquitin protein ligase family member 1 [K10594; EC 2.3.2.26]
  HERC2 (102953782): HECT and RLD domain containing E3 ubiquitin protein ligase 2 [K10595; EC 2.3.2.26]
  UBE4A (102967583): ubiquitination factor E4A [K10596; EC 2.3.2.27]
  UBE4B (102963921): ubiquitination factor E4B [K10597; EC 2.3.2.27]
  PPIL2 (102960373): peptidylprolyl isomerase like 2 [K10598; EC 5.2.1.8]
  PRPF19 (102971538): pre-mRNA processing factor 19 [K10599; EC 2.3.2.27]
  UBOX5 (102958213): U-box domain containing 5 [K10600; EC 2.3.2.27]
  SYVN1 (102954873): synoviolin 1 [K10601; EC 2.3.2.27]
  NHLRC1 (102961519): NHL repeat containing E3 ubiquitin protein ligase 1 [K10602; EC 2.3.2.27]
  MGRN1 (102970172): mahogunin ring finger 1 [K10604; EC 2.3.2.27]
  BRCA1 (102966376): BRCA1, DNA repair associated [K10605; EC 2.3.2.27]
  FANCL (102960001): Fanconi anemia complementation group L [K10606; EC 2.3.2.27]
  TRIM32 (102958029): tripartite motif containing 32 [K10607; EC 2.3.2.27]
  TRIM37 (102955337): tripartite motif containing 37 [K10608; EC 2.3.2.27]
  CUL4A (102949451): cullin 4A [K10609]
  102951752: cullin-4B-like [K10609]
  CUL4B (102965558): cullin 4B [K10609]
  DDB1 (102969790): damage specific DNA binding protein 1 [K10610]
  RNF7 (107180020): ring finger protein 7 [K10611]
  CUL5 (102960231): cullin 5 [K10612]
  CUL7 (102963379): cullin 7 [K10613]
  HERC3 (102949950): HECT and RLD domain containing E3 ubiquitin protein ligase 3 [K10614; EC 2.3.2.26]
  HERC4 (102962893): HECT and RLD domain containing E3 ubiquitin protein ligase 4 [K10615; EC 2.3.2.26]
  SAE1 (102955177): SUMO1 activating enzyme subunit 1 [K10684; EC 6.2.1.45]
  UBA2 (102959549): ubiquitin like modifier activating enzyme 2 [K10685; EC 6.2.1.45]
  UBA3 (102959349): ubiquitin like modifier activating enzyme 3 [K10686; EC 6.2.1.64]
  UBE2F (102954941): ubiquitin conjugating enzyme E2 F (putative) [K10687; EC 2.3.2.34]
  UBE2W (102963747): ubiquitin conjugating enzyme E2 W [K10688; EC 2.3.2.23, 2.3.2.25]
  UBA7 (102956012): ubiquitin like modifier activating enzyme 7 [K10698; EC 6.2.1.45]
  UBA6 (102959791): ubiquitin like modifier activating enzyme 6 [K10699; EC 6.2.1.45]
  ANAPC13 (102962745): anaphase promoting complex subunit 13 [K12456]
  NEDD4L (102951074): neural precursor cell expressed, developmentally down-regulated 4-like, E3 ubiquitin protein ligase [K13305; EC 2.3.2.26]
  BIRC3 (102951731): baculoviral IAP repeat-containing protein 3 [K16060]
  BIRC2 (102972419): baculoviral IAP repeat containing 2 [K16060]
  BIRC7 (102957324): baculoviral IAP repeat containing 7 [K16061]
  PIAS2 (102949392): protein inhibitor of activated STAT 2 [K16063; EC 2.3.2.-]
  PIAS3 (102963317): protein inhibitor of activated STAT 3 [K16064; EC 2.3.2.-]
  PIAS4 (102957072): protein inhibitor of activated STAT 4 [K16065; EC 2.3.2.27]
  UBE2E1 (102952990): ubiquitin-conjugating enzyme E2 E1 [K20217; EC 2.3.2.23]
  UBE2E3 (102954085): ubiquitin conjugating enzyme E2 E3 [K20217; EC 2.3.2.23]
  UBE2E2 (102954357): ubiquitin conjugating enzyme E2 E2 [K20217; EC 2.3.2.23]
  CBLB (102962133): Cbl proto-oncogene B [K22517; EC 2.3.2.27]
  CBLC (102962448): Cbl proto-oncogene C [K22518; EC 2.3.2.27]
  ANAPC15 (102971875): anaphase promoting complex subunit 15 [K25228]
  ANAPC16 (102972538): anaphase promoting complex subunit 16 [K25229]
